Pyruvate metabolism in Paenibacillus pasadenensis DSM 19293
Subsystem of EMBL GEMs Paenibacillus pasadenensis DSM 19293, a genome-scale metabolic model of Paenibacillus pasadenensis DSM 19293. It holds 5 reactions and 5 genes.
The model file names no subsystems; reactions are grouped by the subsystem or pathway that their identifiers have in BiGG, VMH, KEGG or MetaCyc, so a group may be only a fragment of its pathway.

reaction | equation | compartment | EC | gene rule | PMID
ACALD: Acetaldehyde dehydrogenase (acetylating) | Acetaldehyde + CoA + NAD+ <=> Acetyl-CoA + H+ + NADH | cytosol | 1.2.1.10 | WP_028600366.1 | -
ACKr: Acetate kinase | Acetate + ATP <=> Acetyl phosphate + ADP | cytosol | 2.7.2.15 | WP_028599729.1 | -
ACS: Acetyl-CoA synthetase | Acetate + ATP + CoA => Acetyl-CoA + AMP + Diphosphate | cytosol | 6.2.1.1 | WP_028596925.1 | -
ALR3: Aldose reductase (acetol) | Acetol + H+ + NADPH => (S)-Propane-1,2-diol + NADP+ | cytosol | - | - | -
PFL: Pyruvate formate lyase | CoA + Pyruvate => Acetyl-CoA + Formate | cytosol | 2.3.1.54 | WP_028600367.1 or (WP_028600367.1 and WP_084137548.1) | -

Genes: WP_028600366.1, WP_028599729.1, WP_028596925.1, WP_028600367.1, WP_084137548.1